A KEGG organism pathway
Organism: Shewanella aegiceratis (Prokaryotes > Bacteria > other Gammaproteobacteria > Shewanella)
Projected from a reference pathway through KEGG orthologs, so not all of it need apply to this organism.

Reaction sequence 1 (genes listed for only part of it)
1. D-Glucose 1-phosphate => UDP-glucose. UTP + D-Glucose 1-phosphate <=> Diphosphate + UDP-glucose (R00289, EC 2.7.7.9). Catalysed by UTP--glucose-1-phosphate uridylyltransferase: galU (K0H80_07050), galU (K0H80_07200).
2. UDP-glucose => Amylose. Reaction R00292. No gene is listed for this step.
3. From the substrate of step 1: D-Glucose 1-phosphate => ADP-glucose. ATP + D-Glucose 1-phosphate <=> Diphosphate + ADP-glucose (R00948, EC 2.7.7.27). Catalysed by glucose-1-phosphate adenylyltransferase: glgC (K0H80_05845).
4. ADP-glucose => Amylose. ADP-glucose + Amylose <=> ADP + Amylose (R02421, EC 2.4.1.21). Catalysed by starch synthase: K0H80_05850.
5. Amylose <=> Starch (R02110, EC 2.4.1.18). Catalysed by 1,4-alpha-glucan branching enzyme: glgB (K0H80_05830).

Reaction sequence 2
1. Starch => D-Glucose 1-phosphate. Starch + Orthophosphate <=> Amylose + D-Glucose 1-phosphate (R02111, EC 2.4.1.1). Catalysed by glycogen phosphorylase: K0H80_05840; 4-alpha-glucanotransferase: malQ (K0H80_05825).
2. D-Glucose 1-phosphate <=> D-Glucose 6-phosphate (R08639, EC 5.4.2.2). Catalysed by phosphoglucomutase: pgm (K0H80_09770).

Further reactions
  Starch => Maltodextrin. Starch + n H2O <=> (n+1) Maltodextrin (R11261, EC 3.2.1.68). Catalysed by isoamylase: glgX (K0H80_05835).
  D-Glucose 6-phosphate <=> D-Fructose 6-phosphate (R00771, EC 5.3.1.9). Catalysed by glucose-6-phosphate isomerase: pgi (K0H80_05415).
  alpha,alpha-Trehalose => alpha,alpha'-Trehalose 6-phosphate. alpha,alpha-Trehalose + Protein N(pi)-phospho-L-histidine <=> alpha,alpha'-Trehalose 6-phosphate + Protein histidine (R02780, EC 2.7.1.201). Catalysed by sugar PTS system EIIA component: crr (K0H80_09475).
  Starch => D-Glucose. Starch + H2O <=> D-Glucose + Starch (R01790, EC 3.2.1.3). Catalysed by glucoamylase: K0H80_09520.
  Maltose => D-Glucose. Maltose + H2O <=> 2 D-Glucose (R00028, EC 3.2.1.20). Catalysed by alpha-glucosidase: K0H80_09535, K0H80_09605, K0H80_11720.
  Maltose => Maltose 6'-phosphate. Protein N(pi)-phospho-L-histidine + Maltose <=> Protein histidine + Maltose 6'-phosphate (R04111, EC 2.7.1.208). Catalysed by sugar PTS system EIIA component: crr.
  Maltose => D-Glucose + Amylose. Amylose + n D-Glucose <=> n Maltose (R05196, EC 2.4.1.25). Catalysed by 4-alpha-glucanotransferase: malQ.
  Dextrin => D-Glucose. Dextrin + H2O <=> D-Glucose + Dextrin (R01791, EC 3.2.1.3). Catalysed by glucoamylase: K0H80_09520.
  Sucrose => D-Glucose + D-Fructose. Sucrose + H2O <=> D-Fructose + D-Glucose (R00801, EC 3.2.1.20). Catalysed by alpha-glucosidase: K0H80_09535, K0H80_09605, K0H80_11720.
  D-Fructose => D-Fructose 6-phosphate. ATP + D-Fructose <=> ADP + D-Fructose 6-phosphate (R00760, EC 2.7.1.4). Catalysed by fructokinase: mak (K0H80_07170).

The pathway described above: Starch and sucrose metabolism - Shewanella aegiceratis
KEGG pathway saeg00500
Class: Metabolism > Carbohydrate metabolism

Modules complete in this genome
  Glycogen biosynthesis, glucose-1P => glycogen/starch (M00854)
